Glycerol degradation via glycerol kinase pathway in Cisticola juncidis

Class: Polyol metabolism. Proteins placed by automatic annotation (unreviewed entries).

Sub-pathway: sn-glycerol 3-phosphate from glycerol
Step 1 of 1: glycerol kinase (EC 2.7.1.30). Genes: Gk_0 (CISJUN_R12943, A0A7L1Q920)
  glycerol + ATP = sn-glycerol 3-phosphate + ADP + H(+) [RHEA:21644]

Not placed at a step:
Other members. Genes: Gk_1 (CISJUN_R01570, A0A7L1R5H1)
